Protoporphyrin-IX biosynthesis in Aureimonas fodinaquatilis

Class: Porphyrin-containing compound metabolism. Proteins placed by automatic annotation (unreviewed entries).

Sub-pathway: 5-aminolevulinate from glycine
Step 1 of 1: 5-aminolevulinate synthase (EC 2.3.1.37). Genes: hemA (FPY71_10655, A0A5B0DX30)
  succinyl-CoA + glycine + H(+) = 5-aminolevulinate + CO2 + CoA [RHEA:12921]

Sub-pathway: coproporphyrinogen-III from 5-aminolevulinate
Step 1 of 4: porphobilinogen synthase (EC 4.2.1.24). Genes: hemB (FPY71_06865, A0A5B0DUX5)
  2 5-aminolevulinate = porphobilinogen + 2 H2O + H(+) [RHEA:24064]
Step 2 of 4: hydroxymethylbilane synthase (EC 2.5.1.61). Genes: hemC (FPY71_14260, A0A5B0DWV0)
  4 porphobilinogen + H2O = hydroxymethylbilane + 4 NH4(+) [RHEA:13185]
Step 4 of 4: uroporphyrinogen decarboxylase (EC 4.1.1.37). Genes: hemE (FPY71_18160, A0A5B0DP65)
  uroporphyrinogen III + 4 H(+) = coproporphyrinogen III + 4 CO2 [RHEA:19865]

Sub-pathway: protoporphyrinogen-IX from coproporphyrinogen-III (AdoMet route)
Step 1 of 1: coproporphyrinogen dehydrogenase (EC 1.3.98.3). Genes: hemN (FPY71_15620, A0A5B0DSJ5)
  coproporphyrinogen III + 2 S-adenosyl-L-methionine = protoporphyrinogen IX + 2 5'-deoxyadenosine + 2 L-methionine + 2 CO2 [RHEA:15425]

Sub-pathway: protoporphyrinogen-IX from coproporphyrinogen-III (O2 route)
Step 1 of 1: coproporphyrinogen oxidase (EC 1.3.3.3). Genes: hemF (FPY71_00335, A0A5B0E3X8)
  coproporphyrinogen III + O2 + 2 H(+) = protoporphyrinogen IX + 2 CO2 + 2 H2O [RHEA:18257]

Sub-pathway: protoporphyrin-IX from protoporphyrinogen-IX
Step 1 of 1. Genes: hemJ (FPY71_18155, A0A5B0DQJ6), FPY71_08945 (A0A5B0DXP4)
  protoporphyrinogen IX + 3 A = protoporphyrin IX + 3 AH2 [RHEA:62000]
